A KEGG organism pathway
Organism: Bradyrhizobium guangdongense (Prokaryotes > Bacteria > Alphaproteobacteria > Bradyrhizobium)
Genes are placed on KEGG's reference pathway by orthology. The organism may not use every step.

Genes
- rocF (X265_11875): arginase [K01476; EC 3.5.3.1]
- X265_32595: ornithine decarboxylase [K01581; EC 4.1.1.17]
- X265_25130: amino acid decarboxylase [K01581; EC 4.1.1.17]
- petA (X265_28635): ubiquinol-cytochrome c reductase iron-sulfur subunit [K00411; EC 7.1.1.8]

Name of this pathway: Efferocytosis - Bradyrhizobium guangdongense
KEGG pathway bgq04148
Class: Cellular Processes > Transport and catabolism
